MapMan bin: Photosynthesis > photophosphorylation > chlororespiration > NADH dehydrogenase-like (NDH) complex > assembly and maintenance > Cpn60 chaperonin heterodimer
Species: Zea mays
Database: MapMan bin assignment (MapMan store resource 537)
Identifier: 1.1.8.1.6.2
Parent bin: Photosynthesis > photophosphorylation > chlororespiration > NADH dehydrogenase-like (NDH) complex > assembly and maintenance
Child terms with annotated genes: Photosynthesis > photophosphorylation > chlororespiration > NADH dehydrogenase-like (NDH) complex > assembly and maintenance > Cpn60 chaperonin heterodimer > subunit alpha (3); Photosynthesis > photophosphorylation > chlororespiration > NADH dehydrogenase-like (NDH) complex > assembly and maintenance > Cpn60 chaperonin heterodimer > subunit beta (4)

Photosynthesis > photophosphorylation > chlororespiration > NADH dehydrogenase-like (NDH) complex > assembly and maintenance > Cpn60 chaperonin heterodimer > subunit alpha (3):
LOC103630297, LOC100281701, Zm00001d005373

Photosynthesis > photophosphorylation > chlororespiration > NADH dehydrogenase-like (NDH) complex > assembly and maintenance > Cpn60 chaperonin heterodimer > subunit beta (4):
LOC100280498 LOC103629384 LOC103633537 LOC542185
